One subsystem of EMBL GEMs Thermoactinomyces vulgaris NRRL F 5595, a genome-scale metabolic model of Thermoactinomyces vulgaris NRRL F 5595: 6 reactions and 7 genes.
The model file names no subsystems; reactions are grouped by the subsystem or pathway that their identifiers have in BiGG, VMH, KEGG or MetaCyc, so a group may be only a fragment of its pathway.

reaction | equation | compartment | EC | gene rule | PMID
Isocitrate lyase | Isocitrate -> Glyoxylate + Succinate | cytosol | 4.1.3.1 | WP_083464876.1 | -
Malate synthase | Acetyl-CoA + Glyoxylate + H2O -> CoA + H+ + L-Malate | cytosol | 2.3.3.9 | WP_054095654.1 | -
Malic enzyme (NAD) | L-Malate + NAD+ -> CO2 + NADH + Pyruvate | cytosol | 1.1.1.39 | WP_022735828.1 | -
Malic enzyme (NADP) | L-Malate + NADP+ -> CO2 + NADPH + Pyruvate | cytosol | 1.1.1.40 | WP_022735828.1 or WP_054095792.1 | -
Inorganic diphosphatase | H2O + Diphosphate -> H+ + 2 Phosphate | cytosol | 3.6.1.1 | WP_022735818.1 or WP_022738417.1 | -
Phosphoenolpyruvate carboxykinase | ATP + Oxaloacetate -> ADP + CO2 + Phosphoenolpyruvate | cytosol | 4.1.1.49 | WP_022737005.1 | -

Subsystem: Anaplerotic Reactions